Organism: Capronia coronata CBS 617.96. Proteins placed by automatic annotation (unreviewed entries).

Sub-pathway: D-ribose 5-phosphate from D-ribulose 5-phosphate (non-oxidative stage)
Step 1 of 1: ribose-5-phosphate isomerase (EC 5.3.1.6). Genes: A1O1_02664 (W9YYA5)
  aldehydo-D-ribose 5-phosphate = D-ribulose 5-phosphate [RHEA:14657]

Sub-pathway: D-glyceraldehyde 3-phosphate and beta-D-fructose 6-phosphate from D-ribose 5-phosphate and D-xylulose 5-phosphate (non-oxidative stage)
Step 2 of 3: transaldolase (EC 2.2.1.2). Genes: A1O1_04154 (W9YDU3)
  D-sedoheptulose 7-phosphate + D-glyceraldehyde 3-phosphate = D-erythrose 4-phosphate + beta-D-fructose 6-phosphate [RHEA:17053]

Sub-pathway: D-ribulose 5-phosphate from D-glucose 6-phosphate (oxidative stage)
Step 1 of 3: glucose-6-phosphate dehydrogenase (NADP(+)) (EC 1.1.1.49); glucose-6-phosphate dehydrogenase [NAD(P)(+)] (EC 1.1.1.363). Genes: A1O1_05188 (W9Y6U7)
  D-glucose 6-phosphate + NADP(+) = 6-phospho-D-glucono-1,5-lactone + NADPH + H(+) [RHEA:15841]
Step 2 of 3: 6-phosphogluconolactonase (EC 3.1.1.31). Genes: A1O1_05535 (W9YG08)
  6-phospho-D-glucono-1,5-lactone + H2O = 6-phospho-D-gluconate + H(+) [RHEA:12556]
Step 3 of 3: phosphogluconate dehydrogenase (NADP(+)-dependent, decarboxylating) (EC 1.1.1.44). Genes: A1O1_06404 (W9Y8S7), A1O1_00365 (W9YZW4)
  6-phospho-D-gluconate + NADP(+) = D-ribulose 5-phosphate + CO2 + NADPH [RHEA:10116]

Sub-pathway: D-xylulose 5-phosphate from D-ribulose 5-phosphate (non-oxidative stage)
Step 1 of 1: ribulose-phosphate 3-epimerase (EC 5.1.3.1). Genes: A1O1_08817 (W9XD73)
  D-ribulose 5-phosphate = D-xylulose 5-phosphate [RHEA:13677]

Not placed at a step:
Other members. Genes: A1O1_00835 (W9YS28)

Pathway: pentose phosphate pathway (carbohydrate degradation) in Capronia coronata CBS 617.96.
